Pathway: Histidine metabolism - Enterococcus gallinarum
KEGG pathway ega00340
Organism: Enterococcus gallinarum (Prokaryotes > Bacteria > Bacilli > Enterococcus)
Projected from a reference pathway through KEGG orthologs, so not all of it need apply to this organism.
Class: Metabolism > Amino acid metabolism

Histidine biosynthesis, PRPP => histidine (module M00026, complete in this genome)
(1) 5-Phospho-alpha-D-ribose 1-diphosphate <=> 1-(5-Phospho-D-ribosyl)-ATP. 1-(5-Phospho-D-ribosyl)-ATP + Diphosphate <=> ATP + 5-Phospho-alpha-D-ribose 1-diphosphate (R01071, EC 2.4.2.17). Catalysed by ATP phosphoribosyltransferase: AL523_08695.
(2) 1-(5-Phospho-D-ribosyl)-ATP => Phosphoribosyl-AMP. 1-(5-Phospho-D-ribosyl)-ATP + H2O <=> Phosphoribosyl-AMP + Diphosphate (R04035, EC 3.6.1.31). Catalysed by phosphoribosyl-AMP cyclohydrolase / phosphoribosyl-ATP pyrophosphohydrolase: AL523_08730.
(3) Phosphoribosyl-AMP => 5-(5-Phospho-D-ribosylaminoformimino)-1-(5-phosphoribosyl)-imidazole-4-carboxamide. Phosphoribosyl-AMP + H2O <=> 5-(5-Phospho-D-ribosylaminoformimino)-1-(5-phosphoribosyl)-imidazole-4-carboxamide (R04037, EC 3.5.4.19). Catalysed by phosphoribosyl-AMP cyclohydrolase / phosphoribosyl-ATP pyrophosphohydrolase: AL523_08730.
(4) 5-(5-Phospho-D-ribosylaminoformimino)-1-(5-phosphoribosyl)-imidazole-4-carboxamide <=> N-(5'-Phospho-D-1'-ribulosylformimino)-5-amino-1-(5''-phospho-D-ribosyl)-4-imidazolecarboxamide (R04640, EC 5.3.1.16). Catalysed by phosphoribosylformimino-5-aminoimidazole carboxamide ribotide isomerase: hisA (AL523_08720).
(5) N-(5'-Phospho-D-1'-ribulosylformimino)-5-amino-1-(5''-phospho-D-ribosyl)-4-imidazolecarboxamide => D-erythro-1-(Imidazol-4-yl)glycerol 3-phosphate. N-(5'-Phospho-D-1'-ribulosylformimino)-5-amino-1-(5''-phospho-D-ribosyl)-4-imidazolecarboxamide + L-Glutamine <=> D-erythro-1-(Imidazol-4-yl)glycerol 3-phosphate + 1-(5'-Phosphoribosyl)-5-amino-4-imidazolecarboxamide + L-Glutamate (R04558, EC 4.3.2.10). Catalysed by imidazole glycerol-phosphate synthase subunit HisF: AL523_08725; imidazole glycerol-phosphate synthase subunit HisH: hisH (AL523_08715).
(6) D-erythro-1-(Imidazol-4-yl)glycerol 3-phosphate => 3-(Imidazol-4-yl)-2-oxopropyl phosphate. D-erythro-1-(Imidazol-4-yl)glycerol 3-phosphate <=> 3-(Imidazol-4-yl)-2-oxopropyl phosphate + H2O (R03457, EC 4.2.1.19). Catalysed by imidazoleglycerol-phosphate dehydratase: AL523_08710.
(7) 3-(Imidazol-4-yl)-2-oxopropyl phosphate <=> L-Histidinol phosphate. L-Histidinol phosphate + 2-Oxoglutarate <=> 3-(Imidazol-4-yl)-2-oxopropyl phosphate + L-Glutamate (R03243, EC 2.6.1.9). Catalysed by histidinol-phosphate aminotransferase: AL523_08705.
(8) L-Histidinol phosphate => L-Histidinol. L-Histidinol phosphate + H2O <=> L-Histidinol + Orthophosphate (R03013, EC 3.1.3.15). Catalysed by histidinol-phosphatase (PHP family): AL523_00595, AL523_00780, AL523_02075.
(9) L-Histidinol => L-Histidinal. L-Histidinol + NAD+ <=> L-Histidinal + NADH + H+ (R03012, EC 1.1.1.23). Catalysed by histidinol dehydrogenase: hisD (AL523_08700).
(10) L-Histidinal => L-Histidine. L-Histidinal + H2O + NAD+ <=> L-Histidine + NADH + H+ (R01163, EC 1.1.1.23). Catalysed by histidinol dehydrogenase: hisD.

Further reactions
* Urocanate => Dihydrourocanate. Dihydrourocanate + Acceptor <=> Urocanate + Reduced acceptor (R10330, EC 1.3.99.33). Catalysed by urocanate reductase: AL523_05475.

Modules complete in this genome
* Histidine biosynthesis, PRPP => histidine (M00026)
